Organism: Marchantia polymorpha
Source: MapMan bin assignment (PLAZA 5.0)

Genes assigned to this bin (1):
- Mapoly0016s0157

MapMan bin: Protein modification > phosphorylation > CAMK protein kinase superfamily > protein kinase (CRK)
Identifier: 18.4.5.5
Parent bin: Protein modification > phosphorylation > CAMK protein kinase superfamily
